Transport in Porphyrobacter sanguineus DSM 11032
Subsystem of EMBL GEMs Porphyrobacter sanguineus DSM 11032, a genome-scale metabolic model of Porphyrobacter sanguineus DSM 11032. It holds 45 reactions and 15 genes.
The model file names no subsystems; reactions are grouped by the subsystem or pathway that their identifiers have in BiGG, VMH, KEGG or MetaCyc, so a group may be only a fragment of its pathway.

1. 2 Phosphoglycolate transport inout via proton symport (2PGLYCt6)
   H+ [extracellular space] + 2-Phosphoglycolate [extracellular space] ⇌ 2-Phosphoglycolate [cytosol] + H+ [cytosol]

2. Acetoin transport via ABC system (ACTNabc)
   ATP [cytosol] + H2O [cytosol] + R Acetoin [extracellular space] → ADP [cytosol] + H+ [cytosol] + Phosphate [cytosol] + R Acetoin [cytosol]

3. Adenosine transport in via proton symport (ADNt2)
   Adenosine [extracellular space] + H+ [extracellular space] → Adenosine [cytosol] + H+ [cytosol]
   Genes: WP_084662440.1

4. L-arabinose transport via proton symport (ARBt2r)
   L-Arabinose [extracellular space] + H+ [extracellular space] ⇌ L-Arabinose [cytosol] + H+ [cytosol]

5. L aspartate reversible transport via proton symport (ASPt2r)
   L-Aspartate [extracellular space] + H+ [extracellular space] ⇌ L-Aspartate [cytosol] + H+ [cytosol]
   Genes: WP_084662599.1

6. Choline sulfate transport in via ABC system (CHOLSabc_1)
   ATP [cytosol] + H2O [cytosol] + Choline sulfate [extracellular space] → ADP [cytosol] + H+ [cytosol] + Phosphate [cytosol] + Choline sulfate [cytosol]

7. Citrate transport in via Ni complex (CITt12)
   Citrate [extracellular space] + H+ [extracellular space] + Nickel [extracellular space] → Citrate [cytosol] + H+ [cytosol] + Nickel [cytosol]

8. Citrate transport in via Zn complex (CITt15)
   Citrate [extracellular space] + H+ [extracellular space] + Zinc [extracellular space] → Citrate [cytosol] + H+ [cytosol] + Zinc [cytosol]

9. COAt
   CoA [extracellular space] ⇌ CoA [cytosol]

10. Cobalt (Co+2) transport via diffusion (extracellular to cytoplasm) (COBALTt5)
   Co2+ [cytosol] ⇌ Co2+ [extracellular space]

11. Cytidine transport in via proton symport (CYTDt2)
   Cytidine [extracellular space] + H+ [extracellular space] → Cytidine [cytosol] + H+ [cytosol]
   Genes: WP_084662440.1

12. Diacetyl transport out via proton antiport (DACTt3)
   H+ [extracellular space] + Diacetyl [cytosol] → H+ [cytosol] + Diacetyl [extracellular space]

13. D-alanine transport via proton symport (DALAt2r)
   D-Alanine [extracellular space] + H+ [extracellular space] ⇌ D-Alanine [cytosol] + H+ [cytosol]
   Genes: WP_072675175.1

14. Dihydroxyacetone transport via facilitated diffusion (DHAt)
   Dihydroxyacetone [extracellular space] ⇌ Dihydroxyacetone [cytosol]

15. D-serine transport via proton symport (DSERt2)
   H+ [extracellular space] + D-Serine [extracellular space] ⇌ H+ [cytosol] + D-Serine [cytosol]
   Genes: WP_072675175.1

16. Iron (II) transport via ABC system (FE2abc)
   ATP [cytosol] + H2O [cytosol] + Fe2+ [extracellular space] → ADP [cytosol] + Fe2+ [cytosol] + H+ [cytosol] + Phosphate [cytosol]
   Genes: WP_072672663.1

17. D-fructose transport via PEP:Pyr PTS (FRUpts)
   Phosphoenolpyruvate [cytosol] + D-Fructose [extracellular space] → D-Fructose 1-phosphate [cytosol] + Pyruvate [cytosol]
   Genes: WP_072675223.1

18. Fumarate reversible transport via symport (FUMt2r)
   Fumarate [extracellular space] + H+ [extracellular space] ⇌ Fumarate [cytosol] + H+ [cytosol]
   Genes: WP_072674117.1

19. D galactose transport in via proton symport (GALt2)
   D-Galactose [extracellular space] + H+ [extracellular space] → D-Galactose [cytosol] + H+ [cytosol]
   Genes: WP_072673974.1

20. D-gluconate transport via proton symport, reversible (GLCNt2r)
   D-Gluconate [extracellular space] + H+ [extracellular space] ⇌ D-Gluconate [cytosol] + H+ [cytosol]

21. L glutamate transport via proton symport  reversible (GLUt2r)
   L-Glutamate [extracellular space] + H+ [extracellular space] ⇌ L-Glutamate [cytosol] + H+ [cytosol]
   Genes: WP_072674117.1 or WP_084662599.1

22. Na+/glutamate symport (GLUt4)
   L-Glutamate [extracellular space] + Sodium [extracellular space] → L-Glutamate [cytosol] + Sodium [cytosol]
   Genes: WP_072674117.1

23. Glycine betaine transport via proton symport, reversible (GLYBt2r)
   Glycine betaine [extracellular space] + H+ [extracellular space] ⇌ Glycine betaine [cytosol] + H+ [cytosol]
   Genes: WP_084662619.1

24. Hexadecanoate transport via proton symport (HDCAt2pp)
   H+ [periplasm] + Hexadecanoate (n-C16:0) [periplasm] → H+ [cytosol] + Hexadecanoate (n-C16:0) [cytosol]
   Genes: WP_072672973.1

25. Ydroxyphenylacetate transport in via proton symporter (HPACt2r)
   H+ [extracellular space] + 4-Hydroxyphenylacetate [extracellular space] ⇌ H+ [cytosol] + 4-Hydroxyphenylacetate [cytosol]

26. Inositol transport in via proton symport (INSTt2)
   H+ [extracellular space] + Myo-Inositol [extracellular space] ⇌ H+ [cytosol] + Myo-Inositol [cytosol]

27. L malate reversible transport via proton symport (MALt2r)
   H+ [extracellular space] + L-Malate [extracellular space] ⇌ H+ [cytosol] + L-Malate [cytosol]
   Genes: WP_072674117.1

28. Malate transport via diffusion (periplasm to cytosol) (MALtpp)
   H+ [periplasm] + L-Malate [periplasm] ⇌ H+ [cytosol] + L-Malate [cytosol]

29. Magnesium transport in/out via permease (no H+) (MGt5)
   Magnesium [extracellular space] → Magnesium [cytosol]
   Genes: WP_084662462.1

30. Manganese transport via ABC system (MNabc), EC 3.6.3.35
   ATP [cytosol] + H2O [cytosol] + Mn2+ [extracellular space] → ADP [cytosol] + H+ [cytosol] + Mn2+ [cytosol] + Phosphate [cytosol]

31. O-antigen unit (O5) translocase (OAO5t3pp)
   H+ [periplasm] + Undecaprenyl diphosphate galactose-rhamnose-mannose-abequose-acetyl [cytosol] → H+ [cytosol] + Undecaprenyl diphosphate galactose-rhamnose-mannose-abequose-acetyl [periplasm]

32. O-antigen unit (O5) translocase (OAO5t3ex)
   Undecaprenyl diphosphate galactose-rhamnose-mannose-abequose-acetyl [periplasm] → Undecaprenyl diphosphate galactose-rhamnose-mannose-abequose-acetyl [extracellular space]

33. Octadecanoate transport via proton symport (OCDCAt2pp)
   H+ [periplasm] + Octadecanoate (n-C18:0) [periplasm] → H+ [cytosol] + Octadecanoate (n-C18:0) [cytosol]
   Genes: WP_072675515.1

34. Octadecenoate transport via proton symport (OCDCEAt2pp)
   H+ [periplasm] + Octadecenoate (n-C18:1) [periplasm] → H+ [cytosol] + Octadecenoate (n-C18:1) [cytosol]
   Genes: WP_072675515.1

35. Pdima translocase (PDIMAT)
   Phthiocerol dimycocerosate A (Mtb) [cytosol] → Phthiocerol dimycocerosate A (Mtb) [extracellular space]

36. Phosphate transport via ABC system (PIabc), EC 3.6.3.27
   ATP [cytosol] + H2O [cytosol] + Phosphate [extracellular space] → ADP [cytosol] + H+ [cytosol] + 2 Phosphate [cytosol]
   Genes: WP_072672931.1

37. Raffinose transport in via proton symport (RAFFINt2)
   H+ [extracellular space] + Raffinose [extracellular space] → H+ [cytosol] + Raffinose [cytosol]

38. Sulfate transport in via proton symport (SO4t2)
   H+ [extracellular space] + Sulfate [extracellular space] → H+ [cytosol] + Sulfate [cytosol]
   Genes: WP_072673498.1 or WP_072674206.1

39. Sulfur diffusion (St)
   Sulfur [extracellular space] ⇌ Sulfur [cytosol]
   Genes: none (spontaneous)

40. Sulfate transport via ABC system (SULabc), EC 3.6.3.25
   ATP [cytosol] + H2O [cytosol] + Sulfate [extracellular space] → ADP [cytosol] + H+ [cytosol] + Phosphate [cytosol] + Sulfate [cytosol]
   Genes: WP_072673498.1

41. Thymidine transport in via proton symport (THMDt2)
   H+ [extracellular space] + Thymidine [extracellular space] → H+ [cytosol] + Thymidine [cytosol]
   Genes: WP_084662440.1

42. Thymine transport inout via proton symport (THMt6)
   H+ [extracellular space] + Thymine [extracellular space] ⇌ H+ [cytosol] + Thymine [cytosol]

43. Thiosulfate transport via ABC system (TSULabc), EC 3.6.3.25
   ATP [cytosol] + H2O [cytosol] + Thiosulfate [extracellular space] → ADP [cytosol] + H+ [cytosol] + Phosphate [cytosol] + Thiosulfate [cytosol]
   Genes: WP_072673498.1

44. Copper transport via ABC system (Cuabc), EC 3.6.3.4
   ATP [cytosol] + H2O [cytosol] + Cu2+ [extracellular space] → ADP [cytosol] + Cu2+ [cytosol] + H+ [cytosol] + Phosphate [cytosol]
   Genes: WP_084662518.1

45. Copper export via ATPase (Cut1), EC 3.6.3.4
   ATP [cytosol] + Cu2+ [cytosol] + H2O [cytosol] → ADP [cytosol] + H+ [cytosol] + Phosphate [cytosol] + Cu2+ [extracellular space]
   Genes: WP_084662518.1

Genes: WP_084662440.1, WP_084662599.1, WP_084662518.1, WP_072675175.1, WP_072672663.1, WP_072675223.1, WP_072674117.1, WP_072673974.1, WP_084662619.1, WP_072672973.1, WP_084662462.1, WP_072675515.1, WP_072672931.1, WP_072673498.1, WP_072674206.1